Ribosome 30S subunit in Thermovibrio ammonificans HB-1

Genome GCF_000185805.1 (Aquificota); 21 of 21 orthologous groups present.

- RpsA, Ribosomal protein S1 (COG0539): THEAM_RS08615 (WP_013538432.1, 339 aa)
- RpsB, Ribosomal protein S2 (COG0052): THEAM_RS00460 (WP_013536851.1, 287 aa)
- RpsC, Ribosomal protein S3 (COG0092): THEAM_RS01345 (WP_013537022.1, 232 aa)
- RpsD, Ribosomal protein S4 or related protein (COG0522): THEAM_RS01450 (WP_013537043.1, 208 aa)
- RpsE, Ribosomal protein S5 (COG0098): THEAM_RS01400 (WP_013537033.1, 185 aa)
- RpsF, Ribosomal protein S6 (COG0360): THEAM_RS01530 (WP_013537058.1, 126 aa)
- RpsG, Ribosomal protein S7 (COG0049): THEAM_RS01295 (WP_013537012.1, 156 aa)
- RpsH, Ribosomal protein S8 (COG0096): THEAM_RS01385 (WP_013537030.1, 140 aa)
- RpsI, Ribosomal protein S9 (COG0103): THEAM_RS01945 (WP_013537137.1, 136 aa)
- RpsJ, Ribosomal protein S10 (COG0051): THEAM_RS01310 (WP_013537015.1, 103 aa)
- RpsK, Ribosomal protein S11 (COG0100): THEAM_RS01445 (WP_013537042.1, 129 aa)
- RpsL, Ribosomal protein S12 (COG0048): THEAM_RS01290 (WP_013537011.1, 126 aa)
- RpsM, Ribosomal protein S13 (COG0099): THEAM_RS01440 (WP_013537041.1, 126 aa)
- RpsN, Ribosomal protein S14 (COG0199): THEAM_RS01380 (WP_013537029.1, 61 aa)
- RpsO, Ribosomal protein S15P/S13E (COG0184): THEAM_RS01255 (WP_013537004.1, 89 aa)
- RpsP, Ribosomal protein S16 (COG0228): THEAM_RS06535 (WP_013538047.1, 76 aa)
- RpsQ, Ribosomal protein S17 (COG0186): THEAM_RS01360 (WP_013537025.1, 97 aa)
- RpsR, Ribosomal protein S18 (COG0238): THEAM_RS01540 (WP_013537060.1, 80 aa)
- RpsS, Ribosomal protein S19 (COG0185): THEAM_RS01335 (WP_013537020.1, 92 aa)
- RpsT, Ribosomal protein S20 (COG0268): THEAM_RS03005 (WP_013537350.1, 95 aa)
- RpsU, Ribosomal protein S21 (COG0828): THEAM_RS02680 (WP_013537281.1, 75 aa)
